MapMan bin: Cell cycle organisation > cell cycle control > regulation > MuvB/DREAM regulatory complexes > component LIN52-like
Species: Triticum turgidum
Database: MapMan bin assignment (PLAZA 5.0)
Identifier: 13.1.2.1.2
Parent bin: Cell cycle organisation > cell cycle control > regulation > MuvB/DREAM regulatory complexes

Genes assigned to this bin (4):
TRITD5Av1G190930 TRITD2Bv1G004870 TRITD5Bv1G182680 TRITD2Av1G003910
